A KEGG organism pathway
Organism: Janibacter zhangyanbonis G349
Genes are placed on KEGG's reference pathway by orthology. The organism may not use every step.
Only part of this genome's gene assignments is listed here.

## Reactions
- 4-Methyl-2-oxopentanoate + Thiamin diphosphate => 3-Methyl-1-hydroxybutyl-ThPP. 4-Methyl-2-oxopentanoate + Thiamin diphosphate <=> 3-Methyl-1-hydroxybutyl-ThPP + CO2 (R07601, EC 1.2.4.4). Catalysed by 2-oxoisovalerate dehydrogenase E1 component subunit alpha: pdhA (ACQBJO_14905).
- 3-Methyl-1-hydroxybutyl-ThPP + Enzyme N6-(lipoyl)lysine <=> [Dihydrolipoyllysine-residue (2-methylpropanoyl)transferase] S-(3-methylbutanoyl)dihydrolipoyllysine + Thiamin diphosphate (R07602, EC 1.2.4.4). Catalysed by 2-oxoisovalerate dehydrogenase E1 component subunit alpha: pdhA.
- Enzyme N6-(dihydrolipoyl)lysine => Enzyme N6-(lipoyl)lysine. Enzyme N6-(dihydrolipoyl)lysine + NAD+ <=> Enzyme N6-(lipoyl)lysine + NADH + H+ (R07618, EC 1.8.1.4). Catalysed by dihydrolipoyl dehydrogenase: lpdA (ACQBJO_10910).
- (R)-Methylmalonyl-CoA <=> Succinyl-CoA (R00833, EC 5.4.99.2). Catalysed by methylmalonyl-CoA mutase: scpA (ACQBJO_03330).
- 3-Methyl-2-oxobutanoic acid + Thiamin diphosphate => 2-Methyl-1-hydroxypropyl-ThPP. 3-Methyl-2-oxobutanoic acid + Thiamin diphosphate <=> 2-Methyl-1-hydroxypropyl-ThPP + CO2 (R07599, EC 1.2.4.4). Catalysed by 2-oxoisovalerate dehydrogenase E1 component subunit alpha: pdhA.
- 2-Methyl-1-hydroxypropyl-ThPP + Enzyme N6-(lipoyl)lysine <=> [Dihydrolipoyllysine-residue (2-methylpropanoyl)transferase] S-(2-methylpropanoyl)dihydrolipoyllysine + Thiamin diphosphate (R07600, EC 1.2.4.4). Catalysed by 2-oxoisovalerate dehydrogenase E1 component subunit alpha: pdhA.
- (S)-3-Methyl-2-oxopentanoic acid + Thiamin diphosphate => 2-Methyl-1-hydroxybutyl-ThPP. (S)-3-Methyl-2-oxopentanoic acid + Thiamin diphosphate <=> 2-Methyl-1-hydroxybutyl-ThPP + CO2 (R07603, EC 1.2.4.4). Catalysed by 2-oxoisovalerate dehydrogenase E1 component subunit alpha: pdhA.
- Enzyme N6-(lipoyl)lysine + 2-Methyl-1-hydroxybutyl-ThPP => [Dihydrolipoyllysine-residue (2-methylpropanoyl)transferase] S-(2-methylbutanoyl)dihydrolipoyllysine + Thiamin diphosphate. 2-Methyl-1-hydroxybutyl-ThPP + Enzyme N6-(lipoyl)lysine <=> [Dihydrolipoyllysine-residue (2-methylpropanoyl)transferase] S-(2-methylbutanoyl)dihydrolipoyllysine + Thiamin diphosphate (R07604, EC 1.2.4.4). Catalysed by 2-oxoisovalerate dehydrogenase E1 component subunit alpha: pdhA.

The pathway described above: Valine, leucine and isoleucine degradation - Janibacter zhangyanbonis G349
KEGG pathway jzh00280
Class: Metabolism > Amino acid metabolism
